Lipoprotein biosynthesis (signal peptide cleavage) in Vibrio ouci

Class: Protein modification. Proteins placed by automatic annotation (unreviewed entries).

Other members. Genes: lspA (ELS82_13780, A0A4Y8WFA4)
